One subsystem of EMBL GEMs Simkania negevensis Z, a genome-scale metabolic model of Simkania negevensis Z: 19 reactions and 21 genes.
The model file names no subsystems; reactions are grouped by the subsystem or pathway that their identifiers have in BiGG, VMH, KEGG or MetaCyc, so a group may be only a fragment of its pathway.

1. 3-deoxy-D-arabino-heptulosonate 7-phosphate synthetase, EC 2.5.1.54
   D-Erythrose 4-phosphate + H2O + Phosphoenolpyruvate → 2-Dehydro-3-deoxy-D-arabino-heptonate 7-phosphate + Phosphate  (cytosol)
   Genes: WP_013943367.1 or WP_013943537.1 or WP_013943821.1

2. 3-dehydroquinate synthase, EC 4.2.3.4
   2-Dehydro-3-deoxy-D-arabino-heptonate 7-phosphate → 3-Dehydroquinate + Phosphate  (cytosol)
   Genes: WP_013943534.1

3. 3-dehydroquinate dehydratase, irreversible, EC 4.2.1.10
   3-Dehydroquinate → 3-Dehydroshikimate + H2O  (cytosol)
   Genes: WP_013943534.1 or WP_013944592.1

4. Shikimate dehydrogenase, EC 1.1.1.282
   3-Dehydroshikimate + H+ + Nicotinamide adenine dinucleotide phosphate - reduced ⇌ Nicotinamide adenine dinucleotide phosphate + Shikimate  (cytosol)
   Genes: WP_013943534.1

5. Shikimate kinase, EC 2.7.1.71
   ATP + Shikimate → ADP + H+ + Shikimate 5-phosphate  (cytosol)
   Genes: WP_013943532.1 or WP_013943534.1

6. 3-phosphoshikimate 1-carboxyvinyltransferase, EC 2.5.1.19
   Phosphoenolpyruvate + Shikimate 5-phosphate ⇌ 5-O-(1-Carboxyvinyl)-3-phosphoshikimate + Phosphate  (cytosol)
   Genes: WP_013943533.1 or WP_013943534.1

7. Chorismate synthase, EC 4.2.3.5
   5-O-(1-Carboxyvinyl)-3-phosphoshikimate → Chorismate + Phosphate  (cytosol)
   Genes: WP_013943531.1

8. Anthranilate synthase, EC 4.1.3.27
   Chorismate + L-Glutamine → Anthranilate + L-Glutamate + H+ + Pyruvate  (cytosol)
   Genes: WP_013943360.1 or WP_013943361.1 or WP_013943444.1 or (WP_013943360.1 and WP_013943361.1)

9. Anthranilate phosphoribosyltransferase, EC 2.4.2.18
   Anthranilate + 5-Phospho-alpha-D-ribose 1-diphosphate → Diphosphate + N-(5-Phospho-D-ribosyl)anthranilate  (cytosol)
   Genes: WP_013943360.1 or WP_013943361.1

10. Phosphoribosylanthranilate isomerase (irreversible), EC 5.3.1.24
   N-(5-Phospho-D-ribosyl)anthranilate → 1-(2-Carboxyphenylamino)-1-deoxy-D-ribulose 5-phosphate  (cytosol)
   Genes: WP_013943364.1

11. Indole-3-glycerol-phosphate synthase, EC 4.1.1.48
   1-(2-Carboxyphenylamino)-1-deoxy-D-ribulose 5-phosphate + H+ → C'-(3-Indolyl)-glycerol 3-phosphate + CO2 + H2O  (cytosol)
   Genes: WP_013943363.1

12. Tryptophan synthase (indoleglycerol phosphate), EC 4.2.1.20
   C'-(3-Indolyl)-glycerol 3-phosphate + L-Serine → Glyceraldehyde 3-phosphate + H2O + L-Tryptophan  (cytosol)
   Genes: WP_013943366.1 or (WP_013943365.1 and WP_013943366.1)

13. Tryptophan synthase (indoleglycerol phosphate), EC 4.2.1.20
   C'-(3-Indolyl)-glycerol 3-phosphate → Glyceraldehyde 3-phosphate + Indole  (cytosol)
   Genes: WP_013943366.1

14. Tryptophan synthase (indole), EC 4.2.1.20
   Indole + L-Serine → H2O + L-Tryptophan  (cytosol)
   Genes: WP_013943365.1

15. Phenylalanine transaminase, EC 2.6.1.9
   2-Oxoglutarate + L-Phenylalanine ⇌ L-Glutamate + Phenylpyruvate  (cytosol)
   Genes: WP_013942429.1

16. Tyrosine transaminase, EC 2.6.1.1, 2.6.1.5, 2.6.1.57
   2-Oxoglutarate + L-Tyrosine ⇌ 3-(4-Hydroxyphenyl)pyruvate + L-Glutamate  (cytosol)
   Genes: WP_013942429.1

17. Chorismate mutase, EC 5.4.99.5
   Chorismate → Prephenate  (cytosol)
   Genes: WP_013943367.1 or WP_013943535.1 or WP_013943536.1 or WP_013943541.1 or WP_013944371.1 or WP_079891510.1

18. Prephenate dehydrogenase, EC 1.3.1.12
   Nicotinamide adenine dinucleotide + Prephenate → 3-(4-Hydroxyphenyl)pyruvate + CO2 + Nicotinamide adenine dinucleotide - reduced  (cytosol)
   Genes: WP_013943536.1 or WP_013943541.1 or WP_079891510.1

19. Prephenate dehydratase, EC 4.2.1.91
   H+ + Prephenate → CO2 + H2O + Phenylpyruvate  (cytosol)
   Genes: WP_013943535.1 or WP_013943536.1 or WP_013944371.1

Genes: WP_013943360.1, WP_013943361.1, WP_013943444.1, WP_013943367.1, WP_013943535.1, WP_013943536.1, WP_013943541.1, WP_013944371.1, WP_079891510.1, WP_013943531.1, WP_013943537.1, WP_013943821.1, WP_013943534.1, WP_013944592.1, WP_013943363.1, WP_013942429.1, WP_013943364.1, WP_013943533.1, WP_013943532.1, WP_013943366.1, WP_013943365.1

Subsystem: Tyrosine, Tryptophan, and Phenylalanine Metabolism